Glycine, serine and threonine metabolism - Cellulosilyticum sp. WCF-2
KEGG pathway cew00260
Organism: Cellulosilyticum sp. WCF-2 (Prokaryotes > Bacteria > Clostridia > Cellulosilyticum)
Genes are placed on KEGG's reference pathway by orthology. The organism may not use every step.
Class: Metabolism > Amino acid metabolism

Serine is derived from 3-phospho-D-glycerate, an intermediate of glycolysis, and glycine is derived from serine. Threonine is an essential amino acid, which animals cannot synthesize. In bacteria and plants, threonine is derived from aspartate.

## Threonine biosynthesis, aspartate => homoserine => threonine (module M00018, complete in this genome)
(1) L-Aspartate => 4-Phospho-L-aspartate. ATP + L-Aspartate <=> ADP + 4-Phospho-L-aspartate (R00480, EC 2.7.2.4). Catalysed by aspartate kinase: dapG (EKH84_12955), EKH84_10600.
(2) 4-Phospho-L-aspartate => L-Aspartate 4-semialdehyde. L-Aspartate 4-semialdehyde + Orthophosphate + NADP+ <=> 4-Phospho-L-aspartate + NADPH + H+ (R02291, EC 1.2.1.11). Catalysed by aspartate-semialdehyde dehydrogenase: asd (EKH84_06245), asd (EKH84_02645).
(3) L-Aspartate 4-semialdehyde <=> L-Homoserine. L-Homoserine + NAD+ <=> L-Aspartate 4-semialdehyde + NADH + H+ (R01773, EC 1.1.1.3). Catalysed by homoserine dehydrogenase: EKH84_18430, EKH84_10590. Alternatively: L-Homoserine + NADP+ <=> L-Aspartate 4-semialdehyde + NADPH + H+ (R01775, EC 1.1.1.3). Catalysed by homoserine dehydrogenase: EKH84_18430, EKH84_10590.
(4) L-Homoserine => O-Phospho-L-homoserine. ATP + L-Homoserine <=> ADP + O-Phospho-L-homoserine (R01771, EC 2.7.1.39). Catalysed by homoserine kinase: EKH84_10605.
(5) O-Phospho-L-homoserine => L-Threonine. O-Phospho-L-homoserine + H2O <=> L-Threonine + Orthophosphate (R01466, EC 4.2.3.1). Catalysed by threonine synthase: EKH84_09360.

## Serine biosynthesis, glycerate-3P => serine (module M00020, complete in this genome)
(1) 3-Phospho-D-glycerate <=> 3-Phosphonooxypyruvate. 3-Phospho-D-glycerate + NAD+ <=> 3-Phosphonooxypyruvate + NADH + H+ (R01513, EC 1.1.1.95). Catalysed by D-3-phosphoglycerate dehydrogenase / 2-oxoglutarate reductase: EKH84_12585.
(2) 3-Phosphonooxypyruvate <=> O-Phospho-L-serine. O-Phospho-L-serine + 2-Oxoglutarate <=> 3-Phosphonooxypyruvate + L-Glutamate (R04173, EC 2.6.1.52). Catalysed by phosphoserine aminotransferase: serC (EKH84_12580).
(3) O-Phospho-L-serine => L-Serine. O-Phospho-L-serine + H2O <=> L-Serine + Orthophosphate (R00582, EC 3.1.3.3). Catalysed by phosphoserine phosphatase: EKH84_01090.

## Further reactions
* Glycine <=> L-Serine. 5,10-Methylenetetrahydrofolate + Glycine + H2O <=> Tetrahydrofolate + L-Serine (R00945, EC 2.1.2.1). Catalysed by glycine hydroxymethyltransferase: EKH84_09015.
* L-Serine => Pyruvate. L-Serine <=> Pyruvate + Ammonia (R00220, EC 4.3.1.17, 4.3.1.19). Catalysed by L-serine dehydratase: sdaAB (EKH84_11605), sdaAA (EKH84_11610), sdaAB (EKH84_16120), sdaAA (EKH84_16125); threonine dehydratase: EKH84_08935.
* L-Threonine <=> Glycine. L-Threonine <=> Glycine + Acetaldehyde (R00751, EC 4.1.2.48). Catalysed by threonine aldolase: EKH84_18465.
* Glycine <=> Glyoxylate. Glycine + 2-Oxoglutarate <=> Glyoxylate + L-Glutamate (R00372, EC 2.6.1.44). Catalysed by alanine-glyoxylate transaminase / (R)-3-amino-2-methylpropionate-pyruvate transaminase: EKH84_15175.
* Glycine <=> L-Allothreonine. L-Allothreonine <=> Glycine + Acetaldehyde (R06171, EC 4.1.2.48). Catalysed by threonine aldolase: EKH84_18465.
* L-Threonine => 2-Oxobutanoate. L-Threonine <=> 2-Oxobutanoate + Ammonia (R00996, EC 4.3.1.19). Catalysed by threonine dehydratase: EKH84_08935.
* L-Serine <=> D-Serine (R00589, EC 5.1.1.10). Catalysed by amino-acid racemase: EKH84_01075.
* L-Serine => L-Tryptophan. L-Serine + Indoleglycerol phosphate <=> L-Tryptophan + D-Glyceraldehyde 3-phosphate + H2O (R02722, EC 4.2.1.20). Catalysed by tryptophan synthase alpha chain: EKH84_06915; tryptophan synthase beta chain: trpB (EKH84_06910), trpB (EKH84_00855).
* D-Glycerate => 2-Phospho-D-glycerate. D-Glycerate + ATP <=> 2-Phospho-D-glycerate + ADP (R08572, EC 2.7.1.165). Catalysed by glycerate 2-kinase: EKH84_04620.
* 2-Phospho-D-glycerate <=> 3-Phospho-D-glycerate (R01518, EC 5.4.2.12). Catalysed by 2,3-bisphosphoglycerate-independent phosphoglycerate mutase: EKH84_16925; 2,3-bisphosphoglycerate-independent phosphoglycerate mutase: EKH84_10595.

## Modules complete in this genome
* Serine biosynthesis, glycerate-3P => serine (M00020)
* Threonine biosynthesis, aspartate => homoserine => threonine (M00018)
